Acetyl-CoA biosynthesis in Helicocarpus griseus UAMH5409

Class: Metabolic intermediate biosynthesis. Proteins placed by automatic annotation (unreviewed entries).

Sub-pathway: acetyl-CoA from acetate
Step 1 of 2: acetate kinase (EC 2.7.2.1). Genes: AJ79_04962 (A0A2B7XQ83)
  acetate + ATP = acetyl phosphate + ADP [RHEA:11352]
